# Phosphotransferase system (PTS) - Marinobacter shengliensis
KEGG pathway mshe02060
Organism: Marinobacter shengliensis (Prokaryotes > Bacteria > other Gammaproteobacteria > Marinobacter)
Projected from a reference pathway through KEGG orthologs, so not all of it need apply to this organism.
Class: Environmental Information Processing > Membrane transport

[Interactions and regulation (reference wiring, genes placed by orthology)]
  ptsP activates MAALD49_26960 [ptsO] by phosphorylation.
  MAALD49_26960 [ptsO] activates ptsN by phosphorylation.
  Nitrogen is linked to ptsN (relation type not given).

[Genes]
  ptsP (MAALD49_08000): phosphoenolpyruvate--protein phosphotransferase [K08484; EC 2.7.3.9]
  MAALD49_26960: phosphocarrier protein HPr [K08485]
  ptsN (MAALD49_26940): PTS IIA-like nitrogen-regulatory protein PtsN [K02806; EC 2.7.1.-]
